Ether lipid biosynthesis in Phytophthora rubi

Class: Glycerolipid metabolism. Proteins placed by automatic annotation (unreviewed entries).

Member: alkylglycerone-phosphate synthase (EC 2.5.1.26). Genes: PR003_g6942 (A0A6A3NCP8)
  a long chain fatty alcohol + a 1-acylglycerone 3-phosphate = a 1-O-alkylglycerone 3-phosphate + a long-chain fatty acid + H(+) [RHEA:36171]
